2751154.3 (emmamglass/ProbioticsAndWomensHealth): Transport
Organism: Solibaculum mannosilyticum
41 reactions.
The model file names no subsystems; reactions are grouped by the subsystem or pathway that their identifiers have in BiGG, VMH, KEGG or MetaCyc, so a group may be only a fragment of its pathway.

reaction | equation | compartment | EC | gene rule | PMID
rxn12811_c: sulfate transport via sodium symport | Sulfate [extracellular] + 2 Na+ [extracellular] <-> 2 Na+ [cytosol] + Sulfate [cytosol] | several | - | - | -
rxn05224_c: Riboflavin permease | Riboflavin [extracellular] <-> Riboflavin [cytosol] | several | - | - | -
rxn05222_c: tryptophan uptake | L-Tryptophan [extracellular] <-> L-Tryptophan [cytosol] | several | - | - | -
rxn29888_c: Folate Transport (Plasma Membrane) | Folate [extracellular] <-> Folate [cytosol] | several | - | - | -
rxn05223_c: Biotin ABC transporter | H2O [extracellular] + BIOT [extracellular] + ATP [cytosol] -> ADP [cytosol] + Phosphate [cytosol] + H+ [cytosol] + BIOT [cytosol] | several | - | - | -
rxn12582_c: D-Glucose 1-phosphate transport via proton symport | H+ [extracellular] + Glucose-1-phosphate [extracellular] <-> H+ [cytosol] + Glucose-1-phosphate [cytosol] | several | - | - | -
rxn05562_c: Glucose-1-phosphate transport via phosphate antiport | Glucose-1-phosphate [extracellular] + 2 Phosphate [extracellular] <-> 2 Phosphate [cytosol] + Glucose-1-phosphate [cytosol] | several | - | - | -
rxn18579_c: ATP phosphohydrolase (polar-amino-acid-importing) | L-Tyrosine [extracellular] + H2O [extracellular] + ATP [cytosol] -> ADP [cytosol] + Phosphate [cytosol] + H+ [cytosol] + L-Tyrosine [cytosol] | several | 3.6.3.21 | - | -
rxn09166_c: Pantothenate transport via diffusion (extracellular to periplasm) | PAN [extracellular] <-> PAN [cytosol] | several | - | - | -
rxn46214_c: Cotransport of L-leucine and H+ | 2 H+ [extracellular] + 2 L-Leucine [extracellular] <-> 2 H+ [cytosol] + 2 L-Leucine [cytosol] | several | - | - | -
rxn40745_c: Cotransport of L-phenylalanine and H+ | 2 L-Phenylalanine [extracellular] + 2 H+ [extracellular] <-> 2 L-Phenylalanine [cytosol] + 2 H+ [cytosol] | several | - | - | -
rxn08290_c: cytidine transport via diffusion (extracellular to periplasm) | Cytidine [extracellular] <-> Cytidine [cytosol] | several | - | - | -
rxn30531_c: Trithionate Reductase | Trithionate [extracellular] + Menaquinol 8 [extracellular] <-> Menaquinone 8 [cytosol] + Sulfite [cytosol] + H2S2O3 [cytosol] | several | - | - | -
rxn10867_c: Nicotinamide Transport | Nicotinamide [extracellular] <-> Nicotinamide [cytosol] | several | - | - | -
rxn09300_c: Thiamine transport via diffusion (extracellular to periplasm) | Thiamin [extracellular] <-> Thiamin [cytosol] | several | - | - | -
rxn09193_c: L-proline transport via diffusion (extracellular to periplasm) | L-Proline [extracellular] <-> L-Proline [cytosol] | several | - | - | -
rxn44825_c: Cotransport of L-histidine and H+ | 2 L-Histidine [extracellular] + 2 H+ [extracellular] <-> 2 H+ [cytosol] + 2 L-Histidine [cytosol] | several | - | - | -
rxn31584_c: Light_rxn_1 | 2 NADPH [cytosol] + O2 [cytosol] + 14 H+ [cytosol] -> 2 H2O [extracellular] + 2 NADP [cytosol] + 12 H+ [extracellular] | several | - | - | -
rxn05168_c: Nonpolar-Amino-Acid-Transporting Atpase | L-Valine [extracellular] + H2O [extracellular] + ATP [cytosol] -> ADP [cytosol] + Phosphate [cytosol] + H+ [cytosol] + L-Valine [cytosol] | several | 3.6.3.22 | - | -
rxn09019_c: nitrite Reductase (Menaquinole-8, periplasm) | H+ [extracellular] + Nitrite [extracellular] + 3 Menaquinol 8 [extracellular] -> 2 H2O [cytosol] + NH3 [cytosol] + 3 Menaquinone 8 [cytosol] | several | - | - | -
rxn11000_c: Trans-Rxnavi-26458.Ce.Brachyexp.Adenosine_Adenosine | Adenosine [extracellular] <-> Adenosine [cytosol] | several | - | - | -
rxn05549_c: Monosaccharide-Transporting Atpase | Thyminose [extracellular] + H2O [extracellular] + ATP [cytosol] -> ADP [cytosol] + Phosphate [cytosol] + H+ [cytosol] + Thyminose [cytosol] | several | 3.6.3.17 | - | -
rxn29369_c: Trans-Rxnavi-26433.Ce.Brachyexp.2-Deoxyribose_2-Deoxyribose | Thyminose [extracellular] <-> Thyminose [cytosol] | several | - | - | -
rxn13097_c: Vitamin B6 Transport (Plasma Membrane) | Pyridoxol [extracellular] <-> Pyridoxol [cytosol] | several | - | - | -
rxn05513_c: calcium efflux  via ABC system | H2O [extracellular] + ATP [cytosol] + Ca2+ [extracellular] <-> Ca2+ [cytosol] + ADP [cytosol] + Phosphate [cytosol] + H+ [cytosol] | several | 3.6.3.-, 3.6.3.8, 7.2.2.h | - | -
rxn05166_c: Rxnbwi-115367.Ce | Co2+ [extracellular] + H2O [extracellular] + ATP [cytosol] <-> ADP [cytosol] + Phosphate [cytosol] + H+ [cytosol] + Co2+ [cytosol] | several | - | - | -
rxn08233_c: Chloride/Proton Antiport | 2 Cl- [extracellular] + H+ [extracellular] <-> H+ [cytosol] + 2 Cl- [cytosol] | several | - | - | -
rxn05616_c: magnesium transport in/out via permease (no H+) | Mg [extracellular] <-> Mg [cytosol] | several | 1.A.35.-.- | - | -
rxn47471_c: Cotransport of L-methionine and H+ | 2 L-Methionine [extracellular] + 2 H+ [extracellular] <-> 2 L-Methionine [cytosol] + 2 H+ [cytosol] | several | - | - | -
rxn08947_c: manganese transport in via permease (no H+) | Mn2+ [extracellular] <-> Mn2+ [cytosol] | several | - | - | -
rxn09865_c: aspartate-glutamate peroxisomal shuttle | L-Glutamate [extracellular] + L-Aspartate [extracellular] <-> L-Glutamate [cytosol] + L-Aspartate [cytosol] | several | - | - | -
rxn47074_c: Cotransport of L-cysteine and H+ | 2 H+ [extracellular] + 2 L-Cysteine [extracellular] <-> 2 H+ [cytosol] + 2 L-Cysteine [cytosol] | several | - | - | -
rxn08856_c: L-lysine transport via diffusion (extracellular to periplasm) | L-Lysine [extracellular] <-> L-Lysine [cytosol] | several | - | - | -
rxn05241_c: L-Isoleucine Transport In Via Sodium Symport | L-Isoleucine [extracellular] + Na+ [extracellular] <-> L-Isoleucine [cytosol] + Na+ [cytosol] | several | - | - | -
rxn09306_c: L-threonine  via sodium symport (periplasm) | L-Threonine [extracellular] + Na+ [extracellular] <-> L-Threonine [cytosol] + Na+ [cytosol] | several | - | - | -
rxn42058_c: Cotransport of L-glycine and H+ | 2 Glycine [extracellular] + 2 H+ [extracellular] <-> 2 Glycine [cytosol] + 2 H+ [cytosol] | several | - | - | -
rxn34491_c: Asparagine/Na+ symporter | L-Asparagine [extracellular] + Na+ [extracellular] <-> L-Asparagine [cytosol] + Na+ [cytosol] | several | - | - | -
rxn42988_c: Cotransport of L-serine and H+ | 2 L-Serine [extracellular] + 2 H+ [extracellular] <-> 2 L-Serine [cytosol] + 2 H+ [cytosol] | several | - | - | -
rxn05226_c: D-Glucose Transport Via Pep:Pyr Pts | D-Glucose [extracellular] + Phosphoenolpyruvate [cytosol] -> Pyruvate [cytosol] + D-glucose-6-phosphate [cytosol] | several | - | - | -
rxn47859_c: Cotransport of L-alanine and H+ | 2 L-Alanine [extracellular] + 2 H+ [extracellular] <-> 2 L-Alanine [cytosol] + 2 H+ [cytosol] | several | - | - | -
rxn27379_c: sodium independent glutamine/arginine exchange | L-Arginine [extracellular] + L-Glutamine [extracellular] <-> L-Arginine [cytosol] + L-Glutamine [cytosol] | several | - | - | -